Exchange and demand reactions in unclassified Ruminococcaceae (metagenomic species pangenome msp_2054)
Subsystem of Gut microbiome atlas model msp_2054, a genome-scale metabolic model of unclassified Ruminococcaceae (metagenomic species pangenome msp_2054). It holds 125 reactions.

Boundary reactions, boundary, both ways: Cl-; Cu2+; Mg; Ca2+; H2O; H2; Fe2+; fe3; L-Alanine; L-Arginine; L-Asparagine; L-Aspartate; L-Cysteine; L-Glutamate; L-Glutamine; L-Histidine; L-Isoleucine; L-Leucine; L-Lysine; L-Methionine; L-Phenylalanine; L-Threonine; L-Tryptophan; L-Tyrosine; L-Valine; Glycine; L-Proline; Mn2+; Co2+; Folate; H+; Zn2+; L-Serine.

Boundary reactions, boundary, closed by default: Sulfate; O2; H2S; Amylotriose; BIOT; Cytidine; Cytosine; D-Alanine; Deoxyguanosine; Deoxyinosine; Deoxyuridine; D-Serine; GLUM; Glycerol; GSH; Guanine; Homocysteine; L-Inositol; Ornithine; PPi; 5'-Deoxyadenosine; Citrate; Cys-Gly; Dulcose; Glycolaldehyde; Maltohexaose; Methanol; N-Acetyl-D-glucosamine; PM; Putrescine; Spermidine; Taurine; Thiamin; TRHL; Oxidized glutathione; Adenine; D-Glutamate; N-Acetyl-D-mannosamine; Siroheme; Menaquinone 7; 2-Demethylmenaquinone 8; Menaquinone 8; Ubiquinone-8; Neu5Ac; Nicotinamide ribonucleotide; 1,2-Diacyl-sn-glycerol dioctadecanoyl; L-Fucose; Arabinan; Amylose; H2O2; Sulfite.

Boundary reactions, boundary, leaves the system: NH3; Biomass; Butyrate; D-Lactate; Ethanol; Formate; Propionate; CO2; Acetate; Succinate; Acetaldehyde; Choline; Acetoacetate; Formaldehyde; Fumarate; indol; Isovaleric acid.

Boundary reactions, boundary, enters the system: Nitrite; Phosphate; D-Glucose; Adenosine; AMP; Deoxycytidine; D-Ribose; Heme; HYXN; Inosine; LACT; L-Arabinose; Maltose; Niacin; Pyridoxal; Riboflavin; Sucrose; Uracil; Uridine; PAN; D-Fructose; D-Mannose; beta D-Galactose; Starch.